# Protein homeostasis > ubiquitin-proteasome system > ubiquitin-fold protein deconjugation > RUB deconjugation > COP9 signalosome complex

Organism: Physcomitrium patens
Source: MapMan bin assignment (MapMan store resource 542)

Protein homeostasis > ubiquitin-proteasome system > ubiquitin-fold protein deconjugation > RUB deconjugation > COP9 signalosome complex > component CSN1 (2):
pp3c11_20980v3.1, pp3c7_5660v3.1

Protein homeostasis > ubiquitin-proteasome system > ubiquitin-fold protein deconjugation > RUB deconjugation > COP9 signalosome complex > component CSN2 (3):
- pp3c15_2200v3.1
- pp3c17_10150v3.1
- pp3c9_2060v3.1

Protein homeostasis > ubiquitin-proteasome system > ubiquitin-fold protein deconjugation > RUB deconjugation > COP9 signalosome complex > component CSN3 (1):
- pp3c11_20060v3.1

Protein homeostasis > ubiquitin-proteasome system > ubiquitin-fold protein deconjugation > RUB deconjugation > COP9 signalosome complex > component CSN4 (1):
pp3c5_28450v3.1

Protein homeostasis > ubiquitin-proteasome system > ubiquitin-fold protein deconjugation > RUB deconjugation > COP9 signalosome complex > component CSN5 (2):
pp3c21_1460v3.1, pp3c18_17430v3.1

Protein homeostasis > ubiquitin-proteasome system > ubiquitin-fold protein deconjugation > RUB deconjugation > COP9 signalosome complex > component CSN6 (1):
pp3c14_22830v3.1

Protein homeostasis > ubiquitin-proteasome system > ubiquitin-fold protein deconjugation > RUB deconjugation > COP9 signalosome complex > component CSN7 (2):
- pp3c15_22100v3.1
- pp3c9_18560v3.1

Protein homeostasis > ubiquitin-proteasome system > ubiquitin-fold protein deconjugation > RUB deconjugation > COP9 signalosome complex > component CSN8 (1):
pp3c14_8990v3.1

Identifier: 19.2.3.3.1
Parent bin: Protein homeostasis > ubiquitin-proteasome system > ubiquitin-fold protein deconjugation > RUB deconjugation
Child terms with annotated genes: Protein homeostasis > ubiquitin-proteasome system > ubiquitin-fold protein deconjugation > RUB deconjugation > COP9 signalosome complex > component CSN1 (2); Protein homeostasis > ubiquitin-proteasome system > ubiquitin-fold protein deconjugation > RUB deconjugation > COP9 signalosome complex > component CSN2 (3); Protein homeostasis > ubiquitin-proteasome system > ubiquitin-fold protein deconjugation > RUB deconjugation > COP9 signalosome complex > component CSN3 (1); Protein homeostasis > ubiquitin-proteasome system > ubiquitin-fold protein deconjugation > RUB deconjugation > COP9 signalosome complex > component CSN4 (1); Protein homeostasis > ubiquitin-proteasome system > ubiquitin-fold protein deconjugation > RUB deconjugation > COP9 signalosome complex > component CSN5 (2); Protein homeostasis > ubiquitin-proteasome system > ubiquitin-fold protein deconjugation > RUB deconjugation > COP9 signalosome complex > component CSN6 (1); Protein homeostasis > ubiquitin-proteasome system > ubiquitin-fold protein deconjugation > RUB deconjugation > COP9 signalosome complex > component CSN7 (2); Protein homeostasis > ubiquitin-proteasome system > ubiquitin-fold protein deconjugation > RUB deconjugation > COP9 signalosome complex > component CSN8 (1)
